Pyrimidine salvage in Luteitalea pratensis DSM 100886

Genome GCF_001618865.1 (Acidobacteriota); 9 of 11 orthologous groups present.

- Cdd, Cytidine deaminase (COG0295; EC 3.5.4.5): LuPra_RS23675 (WP_110173046.1, 136 aa)
- SsnA, Cytosine deaminase (COG0402; EC 3.5.4.1): LuPra_RS03380 (WP_110169449.1, 508 aa), LuPra_RS04290 (WP_110169607.1, 114 aa), LuPra_RS14090 (WP_157899176.1, 662 aa), LuPra_RS16250 (WP_234800423.1, 468 aa), LuPra_RS21885 (WP_110172718.1, 439 aa), LuPra_RS22125 (WP_157899532.1, 420 aa)
- Upp, Uracil phosphoribosyltransferase (COG0035; EC 2.4.2.9): LuPra_RS16235 (WP_234800422.1, 207 aa)
- PyrR, Uracil phosphoribosyltransferase (COG2065; EC 2.4.2.9): LuPra_RS03285 (WP_110169431.1, 178 aa)
- Udk, Uridine kinase (COG0572; EC 2.7.1.48): LuPra_RS15750 (WP_110174713.1, 211 aa)
- DeoA, Thymidine phosphorylase (COG0213; EC 2.4.2.4): LuPra_RS23685 (WP_110173048.1, 439 aa)
- NrdA, Ribonucleotide reductase alpha subunit (COG0209; EC 1.17.4.1): LuPra_RS27145 (WP_110173663.1, 924 aa)
- Tdk, Thymidine kinase (COG1435; EC 2.7.1.21): LuPra_RS22540 (WP_237050665.1, 193 aa)
- URH1, Pyrimidine-specific ribonucleoside hydrolase (COG1957; EC 3.2.2.8): LuPra_RS03945 (WP_234800711.1, 333 aa), LuPra_RS31625 (WP_157898790.1, 333 aa)
Not found in this genome: NrdB (COG0208), Udp (COG2820)
